Pentose phosphate pathway in [Bacillus] enclensis

Class: Carbohydrate degradation. Proteins placed by automatic annotation (unreviewed entries).

Sub-pathway: D-glyceraldehyde 3-phosphate and beta-D-fructose 6-phosphate from D-ribose 5-phosphate and D-xylulose 5-phosphate (non-oxidative stage)
Step 2 of 3: transaldolase (EC 2.2.1.2). Genes: tal (GA0061094_3503, A0A0V8HDT1)
  D-sedoheptulose 7-phosphate + D-glyceraldehyde 3-phosphate = D-erythrose 4-phosphate + beta-D-fructose 6-phosphate [RHEA:17053]

Sub-pathway: D-ribulose 5-phosphate from D-glucose 6-phosphate (oxidative stage)
Step 1 of 3: glucose-6-phosphate dehydrogenase (NADP(+)) (EC 1.1.1.49); glucose-6-phosphate dehydrogenase [NAD(P)(+)] (EC 1.1.1.363). Genes: zwf (GA0061094_0994, A0A0V8HMF3)
  D-glucose 6-phosphate + NADP(+) = 6-phospho-D-glucono-1,5-lactone + NADPH + H(+) [RHEA:15841]
Step 3 of 3: phosphogluconate dehydrogenase (NADP(+)-dependent, decarboxylating) (EC 1.1.1.44). Genes: GA0061094_1885 (A0A0V8HI44), GA0061094_0995 (A0A0V8HLM0)
  6-phospho-D-gluconate + NADP(+) = D-ribulose 5-phosphate + CO2 + NADPH [RHEA:10116]
